beta-Lactam resistance - Haemophilus influenzae 10810 (serotype b)
KEGG pathway hiu01501
Organism: Haemophilus influenzae 10810 (serotype b) (Prokaryotes > Bacteria > other Gammaproteobacteria > Haemophilus)
Projected from a reference pathway through KEGG orthologs, so not all of it need apply to this organism.
Class: Human Diseases > Drug resistance: antimicrobial

[Interactions and regulation (reference wiring, genes placed by orthology)]
- HIB_10260 [acrR] represses expression of HIB_10270 [acrA] and HIB_10280 [acrB].
- bla inhibits beta-Lactam antibiotics.
- beta-Lactam antibiotics inhibits HIB_05490 [mrcA], HIB_00320 [mrdA], HIB_12890 [ftsI] and the complex of HIB_10280 [acrB] + HIB_10270 [acrA].
- beta-Lactam antibiotics indirectly activates HIB_04640 [ampG] and HIB_12830 [oppA] group (HIB_12830 [oppA], HIB_12820 [oppB], HIB_12810 [oppC], HIB_12800 [oppD], HIB_12790 [oppF]).
- HIB_12830 [oppA] group indirectly activates HIB_10980 [nagZ].
- HIB_04640 [ampG] indirectly activates HIB_10980 [nagZ].

[Genes]
- HIB_04640: putative integral membrane signal transducer protein [K08218]
- HIB_10980: beta N-acetyl-glucosaminidase [K01207; EC 3.2.1.52]
- HIB_12830: oligopeptide transporter subunit [K15580]
- HIB_12820: oligopeptide transporter subunit [K15581]
- HIB_12810: oligopeptide transporter subunit [K15582]
- HIB_12800: oligopeptide transporter subunit [K15583]
- HIB_12790: oligopeptide transporter subunit [K10823]
- HIB_10260: hypothetical transcriptional regulator [K18136]
- HIB_10270: predicted membrane-fusion protein [K03585]
- HIB_10280: multidrug efflux system protein [K18138]
- HIB_05490: fused penicillin-binding protein 1a: murein transglycosylase/murein transpeptidase [K05366; EC 2.4.99.28, 3.4.16.4]
- HIB_00320: transpeptidase involved in peptidoglycan synthesis (penicillin-binding protein 2) [K05515; EC 3.4.16.4]
- HIB_12890: transpeptidase involved in septal peptidoglycan synthesis (penicillin-binding protein 3) [K03587; EC 3.4.16.4]
- bla (HIB_01180): beta-lactamase tem precursor (ec 3.5.2.6) (penicillinase) [K18698; EC 3.5.2.6]
